Thiamine diphosphate biosynthesis in Tannerella forsythia 92A2

Class: Cofactor biosynthesis. Proteins placed by automatic annotation (unreviewed entries).

Sub-pathway: thiamine diphosphate from thiamine phosphate
Step 1 of 1: thiamine-phosphate kinase (EC 2.7.4.16). Genes: thiL (BFO_2842, G8UNC0)
  thiamine phosphate + ATP = thiamine diphosphate + ADP [RHEA:15913]
